Organism: Drosophila melanogaster
EC: 2.1.1.325

## Function
O-methyltransferase that transfers a methyl group from S-adenosyl-L-methionine (SAM) to the carboxyl group of juvenile hormone acids to produce active juvenile hormones in the corpora allata, the last step during juvenile hormone biosynthesis (PubMed:18549957). Also able to methylate farnesoate to methyl farnesoate (PubMed:18549957).

## Reactions catalysed
Farnesoic Acid + S-Adenosylmethionine => Methyl Farnesoate + S-Adenosylhomocysteine

Enzyme or complex: Juvenile hormone-III synthase (Juvenile hormone acid O-methyltransferase, jhamt, UniProt Q9VJK8)